# Other glycan degradation - Lacticaseibacillus rhamnosus GG
KEGG pathway lrg00511
Organism: Lacticaseibacillus rhamnosus GG (Prokaryotes > Bacteria > Bacilli > Lacticaseibacillus)
Derived from the reference map by orthology, which does not show that the pathway is active here.
Class: Metabolism > Glycan biosynthesis and metabolism

Genes:
* LRHM_0454: beta-galactosidase [K12111; EC 3.2.1.23]
* LRHM_1805: alpha-L-fucosidase [K01206; EC 3.2.1.51]
* LRHM_2546: putative alpha-L-fucosidase [K01206; EC 3.2.1.51]
* LRHM_2633: alpha-L-fucosidase [K01206; EC 3.2.1.51]
* LRHM_2629: asparaginase [K01444; EC 3.5.1.26]
